Coenzyme metabolism > prenylquinone biosynthesis > solanesyl diphosphate synthase activities
Erigeron canadensis, MapMan bin assignment (PLAZA 5.0)

Identifier: 7.8.2
Parent bin: Coenzyme metabolism > prenylquinone biosynthesis
Child terms with annotated genes: Coenzyme metabolism > prenylquinone biosynthesis > solanesyl diphosphate synthase activities > solanesyl diphosphate synthase (SPS1/2) (1); Coenzyme metabolism > prenylquinone biosynthesis > solanesyl diphosphate synthase activities > trans-long-chain prenyl diphosphate synthase (PPPS) (1)

Coenzyme metabolism > prenylquinone biosynthesis > solanesyl diphosphate synthase activities > solanesyl diphosphate synthase (SPS1/2) (1):
ECA234G2248

Coenzyme metabolism > prenylquinone biosynthesis > solanesyl diphosphate synthase activities > trans-long-chain prenyl diphosphate synthase (PPPS) (1):
- ECA240G4835
